One subsystem of Gut microbiome atlas model msp_1014, a genome-scale metabolic model of unclassified Prevotella (metagenomic species pangenome msp_1014): 3 reactions.
The model file names no subsystems; reactions are grouped by the subsystem or pathway that their identifiers have in BiGG, VMH, KEGG or MetaCyc, so a group may be only a fragment of its pathway.

1. Biotin:CoA ligase (AMP-forming), EC 6.2.1.11, 6.3.4.9, 6.3.4.10, 6.3.4.11, 6.3.4.15
   PPi + Biotinyl-5-AMP => ATP + H+ + BIOT  (cytosol)

2. 6-Carboxyhexanoyl-CoA:L-alanine C-carboxyhexanoyltransferase, EC 2.3.1.47
   L-Alanine + H+ + Pimeloyl-CoA => CoA + CO2 + 8-Amino-7-oxononanoate  (cytosol)

3. Biotinyl-5'-AMP:apo-[carboxylase] ligase (AMP-forming), EC 6.3.4.9, 6.3.4.10, 6.3.4.11, 6.3.4.15
   Biotinyl-5-AMP + Apo-[carboxylase] => AMP + Holo-[carboxylase]  (cytosol)

Subsystem: Biotin metabolism